Hydrogen sulfide biosynthesis in Acrocarpospora macrocephala

Class: Sulfur metabolism. Proteins placed by automatic annotation (unreviewed entries).

Sub-pathway: sulfite from sulfate
Step 2 of 3: adenylyl-sulfate kinase (EC 2.7.1.25). Genes: cysC (Amac_027420, A0A5M3WKL0)
  adenosine 5'-phosphosulfate + ATP = 3'-phosphoadenylyl sulfate + ADP + H(+) [RHEA:24152]
